# Cytoskeleton in muscle cells - Struthio camelus australis (South African ostrich)
KEGG pathway scam04820
Organism: Struthio camelus australis (South African ostrich) (Eukaryotes > Animals > Birds > Palaeognathae)
Derived from the reference map by orthology, which does not show that the pathway is active here.
Class: Cellular Processes > Cell motility

Genes
  COL1A1 (104151985): LOW QUALITY PROTEIN: collagen alpha-1(I) chain [K06236]
  COL1A2 (104143658): collagen alpha-2(I) chain isoform X1 [K06236]
  COL3A1 (104138615): collagen alpha-1(III) chain [K19720]
  104139830: collagen alpha-1(I) chain-like [K19721]
  COL11A1 (104140504): collagen alpha-1(XI) chain [K19721]
  COL24A1 (104143010): collagen alpha-1(XXIV) chain [K19721]
  COL5A1 (104138232): collagen alpha-1(V) chain isoform X1 [K19721]
  COL5A2 (104138616): collagen alpha-2(V) chain isoform X1 [K19721]
  COL27A1 (104139020): collagen alpha-1(XXVII) chain isoform X1 [K19721]
  COL9A1 (104153303): collagen alpha-1(IX) chain [K08131]
  COL9A3 (104141918): collagen alpha-3(IX) chain [K08131]
  DCN (104143836): decorin [K04660]
  VCAN (104146479): LOW QUALITY PROTEIN: versican core protein [K06793]
  COL6A6 (104152563): collagen alpha-6(VI) chain [K06238]
  104152564: LOW QUALITY PROTEIN: collagen alpha-4(VI) chain-like [K06238]
  COL6A1 (104147736): LOW QUALITY PROTEIN: collagen alpha-1(VI) chain [K06238]
  COL6A2 (104147737): collagen alpha-2(VI) chain isoform X1 [K06238]
  COL6A3 (104151163): collagen alpha-3(VI) chain isoform X1 [K06238]
  THBS1 (104140229): thrombospondin-1 isoform X1 [K16857]
  THBS4 (104152961): thrombospondin-4 [K04659]
  COMP (104146481): cartilage oligomeric matrix protein [K04659]
  THBS2 (104147512): thrombospondin-2 [K04659]
  FBN1 (104148260): fibrillin-1 isoform X1 [K06825]
  FBN2 (104150271): fibrillin-2 [K23342]
  FBN3 (104149747): fibrillin-3 [K23342]
  COL4A5 (104150941): collagen alpha-5(IV) chain [K06237]
  COL4A6 (104150963): collagen alpha-6(IV) chain [K06237]
  COL4A2 (104138698): collagen alpha-2(IV) chain [K06237]
  COL4A1 (104138733): collagen alpha-1(IV) chain [K06237]
  COL4A4 (104144634): collagen alpha-4(IV) chain [K06237]
  COL4A3 (104144635): LOW QUALITY PROTEIN: collagen alpha-3(IV) chain [K06237]
  FBLN2 (104152712): fibulin-2 isoform X1 [K17307]
  FBLN1 (104146628): fibulin-1 isoform X1 [K17307]
  NID1 (104153896): nidogen-1 [K06826]
  FN1 (104151158): fibronectin [K05717]
  SDC1 (104149972): syndecan-1 [K06257]
  SDC2 (104144850): syndecan-2 [K16336]
  SDC3 (104140909): syndecan-3 [K16337]
  SDC4 (104141700): syndecan-4 [K16338]
  AGRN (104141995): agrin [K06254]
  DSG2 (104153505): desmoglein-2 [K07597]
  PKP2 (104147305): plakophilin-2 [K12642]
  JUP (104152449): junction plakoglobin [K10056]
  DSP (104146149): desmoplakin [K10381]
  VIM (104143301): vimentin [K07606]
  DES (104144956): desmin [K07610]
  LAMA2 (104153104): laminin subunit alpha-2 [K05637]
  LAMA1 (104139106): LOW QUALITY PROTEIN: laminin subunit alpha-1 [K05637]
  ITGA1 (104146898): integrin alpha-1 [K06480]
  ITGA2 (104146839): integrin alpha-2 [K06481]
  ITGA3 (104151989): integrin alpha-3 [K06482]
  ITGA4 (104145016): integrin alpha-4 [K06483]
  ITGA6 (104148524): integrin alpha-6 isoform X1 [K06485]
  ITGA8 (104144116): integrin alpha-8 [K06584]
  ITGA9 (104147249): integrin alpha-9 [K06585]
  ITGA11 (104139232): LOW QUALITY PROTEIN: integrin alpha-11 [K06587]
  ITGAV (104138619): integrin alpha-V [K06487]
  104141348: integrin beta-1 [K05719]
  ITGB3 (104144766): integrin beta-3 [K06493]
  ITGB4 (104138574): integrin beta-4 [K06525]
  104148085: integrin beta-5-like [K06588]
  ITGB6 (104144913): integrin beta-6 [K06589]
  ITGB8 (104147878): integrin beta-8 [K06591]
  TLN1 (104147766): talin-1 isoform X1 [K06271]
  TLN2 (104148344): talin-2 [K06271]
  VCL (104141807): vinculin [K05700]
  ACTN2 (104153894): alpha-actinin-2 [K21073]
  ACTB (104153917): actin, cytoplasmic 1 [K05692]
  104149161: actin, cytoplasmic type 5 [K05692]
  104143236: actin, cytoplasmic 2-like [K05692]
  DAG1 (104147846): dystroglycan [K06265]
  SGCE (104143660): epsilon-sarcoglycan isoform X1 [K27061]
  SGCB (104148715): beta-sarcoglycan [K12566]
  SGCD (104151075): delta-sarcoglycan [K12563]
  SGCG (104151611): gamma-sarcoglycan isoform X1 [K12564]
  SGCZ (104138335): zeta-sarcoglycan [K27062]
  SSPN (104154116): sarcospan isoform X1 [K22194]
  104149969: dystrophin isoform X1 [K10366]
  104146447: alpha-1-syntrophin-like [K24063]
  SNTB1 (104149269): beta-1-syntrophin [K24064]
  DTNA (104149455): dystrobrevin alpha isoform X1 [K26998]
  104139719: LOW QUALITY PROTEIN: sodium/potassium-transporting ATPase subunit alpha-2-like [K01539; EC 7.2.2.13]
  ATP1A1 (104144322): sodium/potassium-transporting ATPase subunit alpha-1 [K01539; EC 7.2.2.13]
  ATP1B4 (104142209): protein ATP1B4 [K01540]
  ATP1B3 (104153199): sodium/potassium-transporting ATPase subunit beta-3 [K01540]
  ATP1B1 (104144251): sodium/potassium-transporting ATPase subunit beta-1 [K01540]
  ANK3 (104141176): ankyrin-3 isoform X1 [K09259]
  SPTAN1 (104150649): spectrin alpha chain, non-erythrocytic 1 isoform X1 [K06114]
  SPTBN5 (104150426): spectrin beta chain, non-erythrocytic 5 [K06115]
  SPTBN1 (104140330): spectrin beta chain, non-erythrocytic 1 isoform X1 [K06115]
  CSRP3 (104152848): cysteine and glycine-rich protein 3 isoform X1 [K09377]
  CSRP2 (104140664): cysteine and glycine-rich protein 2 [K09377]
  CSRP1 (104139260): cysteine and glycine-rich protein 1 [K09377]
  104139884: LOW QUALITY PROTEIN: myosin heavy chain, skeletal muscle, adult-like [K24220]
  MYH7B (104146443): myosin-7B [K24220]
  104148463: myosin-3-like [K24220]
  104148465: myosin heavy chain, skeletal muscle, adult [K24220]
  104148466: LOW QUALITY PROTEIN: myosin heavy chain, skeletal muscle, adult-like [K24220]
  104148467: myosin heavy chain, skeletal muscle, adult-like [K24220]
  MYH15 (104144219): myosin-15 [K24220]
  104147303: LOW QUALITY PROTEIN: myosin-6-like [K17751]
  MYH9 (104150213): myosin-9 [K10352]
  MYH10 (104147593): myosin-10 isoform X1 [K10352]
  MYH11 (104149685): myosin-11 [K10352]
  MYL1 (104153017): myosin light chain 1/3, skeletal muscle isoform isoform X1 [K05738]
  MYL3 (104150112): myosin light chain 3 isoform X1 [K12749]
  MYL4 (104144782): myosin light chain 4 [K12750]
  MYL2 (104138774): myosin regulatory light chain 2, ventricular/cardiac muscle isoform [K10351]
  MYL9 (104146924): myosin regulatory light polypeptide 9 [K12755]
  MYBPC1 (104147399): myosin-binding protein C, slow-type [K12557]
  MYBPC3 (104149271): myosin-binding protein C, cardiac-type [K12568]
  MYBPH (104139275): myosin-binding protein H [K24494]
  ACTA1 (104147733): actin, alpha skeletal muscle [K10354]
  ACTC1 (104145942): actin, alpha cardiac muscle 1 [K12314]
  104152862: actin, alpha skeletal muscle B-like [K12314]
  TNNC1 (104139424): troponin C, slow skeletal and cardiac muscles [K05865]
  TNNI1 (104139258): troponin I, slow skeletal muscle [K10371]
  TNNI2 (104143743): troponin I, fast skeletal muscle [K12043]
  TNNT3 (104143783): LOW QUALITY PROTEIN: troponin T, fast skeletal muscle [K12046]
  TNNT2 (104139256): troponin T, cardiac muscle isoform X1 [K12045]
  TPM1 (104148345): tropomyosin alpha-1 chain [K10373]
  TPM2 (104147808): tropomyosin beta chain [K10374]
  TPM3 (104141350): tropomyosin alpha-3 chain isoform X1 [K09290]
  TPM4 (104146014): tropomyosin alpha-4 chain isoform X1 [K10375]
  TTN (104145028): LOW QUALITY PROTEIN: titin [K12567; EC 2.7.11.1]
  MYOT (104141073): myotilin [K19875]
  SYNPO2 (104144061): synaptopodin-2 [K24066]
  NEB (104138743): nebulin [K18267]
  NEBL (104143272): nebulette isoform X1 [K25865]
  MYOZ3 (104151057): myozenin-3 [K26050]
  MYOZ2 (104144062): myozenin-2 isoform X1 [K26050]
  MYOZ1 (104141772): myozenin-1 [K26050]
  PDLIM3 (104145243): PDZ and LIM domain protein 3 isoform X1 [K23353]
  PDLIM4 (104146843): PDZ and LIM domain protein 4 [K23353]
  PDLIM1 (104141782): LOW QUALITY PROTEIN: PDZ and LIM domain protein 1 [K23353]
  CAPZA1 (104142376): F-actin-capping protein subunit alpha-1 [K10364]
  CAPZA2 (104153527): F-actin-capping protein subunit alpha-2 [K10364]
  CAPZA3 (104142154): F-actin-capping protein subunit alpha-3 [K10364]
  CAPZB (104149136): F-actin-capping protein subunit beta [K10365]
  XIRP1 (104148515): LOW QUALITY PROTEIN: xin actin-binding repeat-containing protein 1 [K27381]
  XIRP2 (104138518): LOW QUALITY PROTEIN: xin actin-binding repeat-containing protein 2 [K27381]
  NRAP (104140100): nebulin-related-anchoring protein [K24421]
  MYPN (104144739): myopalladin [K22028]
  PDLIM5 (104149619): PDZ and LIM domain protein 5 [K19867]
  LDB3 (104151196): LIM domain-binding protein 3 isoform X1 [K19867]
  TMOD4 (104139834): tropomodulin-4 [K10370]
  TMOD1 (104145876): tropomodulin-1 isoform X1 [K10370]
  TMOD2 (104148278): tropomodulin-2 isoform X1 [K10370]
  TMOD3 (104148280): tropomodulin-3 isoform X1 [K10370]
  ZYX (104150730): zyxin isoform X1 [K06273]
  FHL1 (104150566): four and a half LIM domains protein 1 isoform X1 [K14365]
  FHL2 (104143361): four and a half LIM domains protein 2 isoform X1 [K14380]
  FHL3 (104151538): four and a half LIM domains protein 3 isoform X1 [K24414]
  LMOD2 (104152144): leiomodin-2 isoform X1 [K22030]
  LMOD3 (104140519): leiomodin-3 [K22030]
  LMOD1 (104139238): leiomodin-1 [K22030]
  ANKRD1 (104145988): ankyrin repeat domain-containing protein 1 [K21433]
  FMNL1 (104150878): formin-like protein 1 [K23957]
  FMNL2 (104138748): formin-like protein 2 isoform X1 [K23957]
  104144535: inverted formin-2-like [K23958]
  DAAM2 (104150781): disheveled-associated activator of morphogenesis 2 isoform X1 [K04512]
  DAAM1 (104141429): LOW QUALITY PROTEIN: disheveled-associated activator of morphogenesis 1 [K04512]
  DIAPH1 (104154016): protein diaphanous homolog 1 [K05740]
  DIAPH2 (104150542): LOW QUALITY PROTEIN: protein diaphanous homolog 2 [K05741]
  DIAPH3 (104142498): protein diaphanous homolog 3 [K05745]
  FMN2 (104148110): formin-2 [K02184]
  MYOM3 (104139857): LOW QUALITY PROTEIN: myomesin-3 [K24495]
  MYOM2 (104145740): myomesin-2 isoform X1 [K24495]
  MYOM1 (104139097): LOW QUALITY PROTEIN: myomesin-1 [K24495]
  ENO2 (104150721): gamma-enolase isoform X1 [K01689; EC 4.2.1.11]
  ENO1 (104141892): alpha-enolase [K01689; EC 4.2.1.11]
  ANK2 (104138025): ankyrin-2 isoform X1 [K09255]
  CKM (104139707): creatine kinase M-type [K27382; EC 2.7.3.2]
  TRIM55 (104139947): tripartite motif-containing protein 55 isoform X1 [K10654]
  104141969: LOW QUALITY PROTEIN: E3 ubiquitin-protein ligase TRIM63-like [K10655; EC 2.3.2.27]
  AMPD1 (104142366): AMP deaminase 1 [K01490; EC 3.5.4.6]
  AMPD2 (104142566): AMP deaminase 2 [K01490; EC 3.5.4.6]
  AMPD3 (104147515): AMP deaminase 3 isoform X1 [K01490; EC 3.5.4.6]
  OBSCN (104150151): obscurin [K17531; EC 2.7.11.1]
  CAPN3 (104150406): calpain-3 [K08573; EC 3.4.22.54]
  104142028: LOW QUALITY PROTEIN: plectin-like [K10388]
  SYNE3 (104153752): nesprin-3 isoform X1 [K21761]
  SYNE1 (104140150): nesprin-1 [K19326]
  SYNE2 (104144541): LOW QUALITY PROTEIN: nesprin-2 [K19346]
  SUN1 (104153950): SUN domain-containing protein 1 isoform X1 [K19347]
  SUN2 (104137952): SUN domain-containing protein 2 [K19347]
  TMEM43 (104140497): transmembrane protein 43 isoform X1 [K27488]
  LBR (104151590): lamin-B receptor [K19532; EC 1.3.1.70]
  LMNA (104139378): lamin [K12641]
  LMNB1 (104150266): lamin-B1 [K07611]
  104148228: lamin-L(III)-like [K07611]
  LMNB2 (104142038): lamin-B2 [K07611]
